L-lysine biosynthesis via DAP pathway in Luteibacter rhizovicinus

Class: Amino-acid biosynthesis. Proteins placed by automatic annotation (unreviewed entries).

Sub-pathway: (S)-tetrahydrodipicolinate from L-aspartate
Step 2 of 4: aspartate-semialdehyde dehydrogenase (EC 1.2.1.11). Genes: asd (EC912_103235, A0A4R3YQQ1)
  L-aspartate 4-semialdehyde + phosphate + NADP(+) = 4-phospho-L-aspartate + NADPH + H(+) [RHEA:24284]
Step 3 of 4: 4-hydroxy-tetrahydrodipicolinate synthase (EC 4.3.3.7). Genes: dapA (EC912_10391, A0A4R3YQG8)
  L-aspartate 4-semialdehyde + pyruvate = (2S,4S)-4-hydroxy-2,3,4,5-tetrahydrodipicolinate + H2O + H(+) [RHEA:34171]
Step 4 of 4: 4-hydroxy-tetrahydrodipicolinate reductase (EC 1.17.1.8). Genes: dapB (EC912_11313, A0A4R3YGS5)
  (S)-2,3,4,5-tetrahydrodipicolinate + NAD(+) + H2O = (2S,4S)-4-hydroxy-2,3,4,5-tetrahydrodipicolinate + NADH + H(+) [RHEA:35323]
  (S)-2,3,4,5-tetrahydrodipicolinate + NADP(+) + H2O = (2S,4S)-4-hydroxy-2,3,4,5-tetrahydrodipicolinate + NADPH + H(+) [RHEA:35331]

Sub-pathway: LL-2,6-diaminopimelate from (S)-tetrahydrodipicolinate (succinylase route)
Step 1 of 3: 2,3,4,5-tetrahydropyridine-2,6-dicarboxylate N-succinyltransferase (EC 2.3.1.117). Genes: dapD (EC912_109105, A0A4R3YI51)
  (S)-2,3,4,5-tetrahydrodipicolinate + succinyl-CoA + H2O = (S)-2-succinylamino-6-oxoheptanedioate + CoA [RHEA:17325]
Step 3 of 3: succinyl-diaminopimelate desuccinylase (EC 3.5.1.18). Genes: dapE (EC912_109103, A0A4R3YKE3)
  N-succinyl-(2S,6S)-2,6-diaminopimelate + H2O = (2S,6S)-2,6-diaminopimelate + succinate [RHEA:22608]

Sub-pathway: DL-2,6-diaminopimelate from LL-2,6-diaminopimelate
Step 1 of 1: diaminopimelate epimerase (EC 5.1.1.7). Genes: dapF (EC912_106189, A0A4R3YKS2)
  (2S,6S)-2,6-diaminopimelate = meso-2,6-diaminopimelate [RHEA:15393]

Sub-pathway: L-lysine from DL-2,6-diaminopimelate
Step 1 of 1: diaminopimelate decarboxylase (EC 4.1.1.20). Genes: lysA (EC912_10499, A0A4R3YRL9)
  meso-2,6-diaminopimelate + H(+) = L-lysine + CO2 [RHEA:15101]

Not placed at a step:
Other members. Genes: EC912_104223 (A0A4R3YNW9)
